# D-Amino acid metabolism - Rhodococcus indonesiensis
KEGG pathway rio00470
Organism: Rhodococcus indonesiensis (Prokaryotes > Bacteria > Actinomycetota > Rhodococcus)
Genes are placed on KEGG's reference pathway by orthology. The organism may not use every step.
Only part of this genome's gene assignments is listed here.
Class: Metabolism > Metabolism of other amino acids

Reactions
  D-Alanine => D-Alanyl-D-alanine. ATP + 2 D-Alanine <=> ADP + Orthophosphate + D-Alanyl-D-alanine (R01150, EC 6.3.2.4). Catalysed by D-alanine-D-alanine ligase: ACM26Y_15395.
  D-Glutamine => D-Glutamate. D-Glutamine + H2O <=> D-Glutamate + Ammonia (R01579, EC 3.5.1.2). Catalysed by phosphoribosylformylglycinamidine synthase subunit PurQ / glutaminase: purQ (ACM26Y_04790).
  LL-2,6-Diaminoheptanedioate <=> meso-2,6-Diaminoheptanedioate (R02735, EC 5.1.1.7). Catalysed by diaminopimelate epimerase: dapF (ACM26Y_11000).
